Cholesterol metabolism in Eubacterium rectale ATCC 33656
Subsystem of AGORA2 Eubacterium rectale ATCC 33656, a genome-scale metabolic model of Eubacterium rectale ATCC 33656, version 2.01. It holds 4 reactions and 3 genes.

1. Dimethylallyltranstransferase, EC 2.5.1.1
   Dimethylallyl diphosphate + Isopentenyl diphosphate -> Geranyl diphosphate + Diphosphate  (cytosol)
   Genes: 515619.16.peg.2020 and 515619.16.peg.2020 and 515619.16.peg.2020 and 515619.16.peg.2020

2. Geranyltranstransferase, EC 2.5.1.10
   Geranyl diphosphate + Isopentenyl diphosphate -> Farnesyl diphosphate + Diphosphate  (cytosol)
   Genes: 515619.16.peg.2020 and 515619.16.peg.2020 and 515619.16.peg.2020 and 515619.16.peg.2020

3. Farnesyltranstransferase, EC 2.5.1.29
   Farnesyl diphosphate + Isopentenyl diphosphate -> 2-trans,6-trans,10-trans-geranylgeranyl diphosphate(3-) + Diphosphate  (cytosol)
   Genes: 515619.16.peg.1491 or 515619.16.peg.2020 or 515619.16.peg.2020

4. Farnesyltranstransferase (Trans, Trans, Cis-Geranylgeranyl Diphosphate-Generating), EC 2.5.1.-
   Farnesyl diphosphate + Isopentenyl diphosphate -> Diphosphate + trans,trans,cis-Geranylgeranyl diphosphate  (cytosol)
   Genes: 515619.16.peg.1604

Genes: 515619.16.peg.2020, 515619.16.peg.1491, 515619.16.peg.1604